Clusters of the STRING functional association network
Organism: Blautia producta ATCC 27340 = DSM 2950

Mixed, incl. FtsX-like permease family, and Transcriptional regulatory protein, C terminal: C3R19_08325, ResE_8, CseB, ResE_6, YtrF_3, LolD_5, C3R19_19405, YknY_1, WalK_1, YycF_1, GCA_000373885_01744, C3R19_01225, YknY_2, ResE_1, AfsQ1_1, YtrF_1, LolD_2, C3R19_08815, YycF_3, PhoR_5, BceA_2, GCA_000373885_02492, C3R19_08320, C3R19_26055, C3R19_28975, PhoR_2, PhoB_1, GCA_000373885_04075, GCA_000373885_04076, SenX3_3, RegX3_6, SrrA_5
Mixed, incl. FtsX-like permease family, and Transcriptional regulatory protein, C terminal: C3R19_08325, ResE_8, CseB, ResE_6, YtrF_3, LolD_5, C3R19_19405, YknY_1, WalK_1, YycF_1, GCA_000373885_01744, C3R19_01225, YknY_2, ResE_1, AfsQ1_1, YtrF_1, LolD_2, C3R19_08815, YycF_3, PhoR_5, BceA_2, GCA_000373885_02492, C3R19_08320, SenX3_3, RegX3_6, SrrA_5
Mixed, incl. FtsX-like permease family, and Transcriptional regulatory protein, C terminal: C3R19_08325, ResE_8, CseB, ResE_6, C3R19_19405, YknY_1, WalK_1, YycF_1, GCA_000373885_01744, C3R19_01225, YknY_2, ResE_1, AfsQ1_1, YycF_3, PhoR_5, BceA_2, GCA_000373885_02492, C3R19_08320, SrrA_5
Mixed, incl. Transcriptional regulatory protein, C terminal, and FtsX-like permease family: ResE_6, YycF_3, PhoR_5, BceA_2, GCA_000373885_02492, SrrA_5
Mixed, incl. FtsX-like permease family, and Two-component regulatory system: GCA_000373885_01744, C3R19_01225, YknY_2, ResE_1, AfsQ1_1
Mixed, incl. MacB-like periplasmic core domain, and Phosphatase activity: YtrF_3, LolD_5, YtrF_1, LolD_2, C3R19_08815, SenX3_3, RegX3_6
Mixed, incl. Endodeoxyribonuclease activity, and FtsX-like permease family: C3R19_26055, C3R19_28975, PhoR_2, PhoB_1, GCA_000373885_04075, GCA_000373885_04076
Mixed, incl. FtsX-like permease family, and Transcriptional regulatory protein, C terminal: GCA_000373885_03018, GCA_000373885_03019, GCA_000373885_03020, GCA_000373885_03021, GCA_000373885_03022
Mixed, incl. FtsX-like permease family, and YjbR: GCA_000373885_02843, GCA_000373885_02844, GCA_000373885_02845, GCA_000373885_02850, GCA_000373885_02851, GCA_000373885_02852, GCA_000373885_02853, GCA_000373885_02854, GCA_000373885_02855, GCA_000373885_02856, GCA_000373885_02857, GCA_000373885_02858, GCA_000373885_02859, GCA_000373885_02860, GCA_000373885_02861, GCA_000373885_02862, GCA_000373885_02863, GCA_000373885_02864
Mixed, incl. FtsX-like permease family, and His Kinase A (phosphoacceptor) domain: GCA_000373885_02850, GCA_000373885_02851, GCA_000373885_02852, GCA_000373885_02853, GCA_000373885_02854, GCA_000373885_02855, GCA_000373885_02856, GCA_000373885_02857, GCA_000373885_02858, GCA_000373885_02859, GCA_000373885_02860, GCA_000373885_02861, GCA_000373885_02862
Mixed, incl. FtsX-like permease family, and Transcriptional regulatory protein, C terminal: GCA_000373885_02856, GCA_000373885_02857, GCA_000373885_02858, GCA_000373885_02859, GCA_000373885_02860, GCA_000373885_02861, GCA_000373885_02862
FtsX-like permease family, and His Kinase A (phosphoacceptor) domain: GCA_000373885_02850, GCA_000373885_02851, GCA_000373885_02852, GCA_000373885_02853, GCA_000373885_02854, GCA_000373885_02855
Mixed, incl. DNA topoisomerase type II (double strand cut, ATP-hydrolyzing) activity, and Transglutaminase-like superfamily: C3R19_25960, CorA_2, GyrA_2, GyrB_2, YcsE, BcrC
Mixed, incl. FtsX-like permease family, and Transcriptional regulatory protein, C terminal: BceB_2, GCA_000373885_00841, GraS_1, PhoB_4, BceB_4, YxdL_3, GraS_3, GraR_2, GraR_1, GraS_2, BceA_5, BceB_3, GCA_000373885_02848, GCA_000373885_02849, YxdM_2, YxdL_6, GraS_7, GraR_5, C3R19_21775, BceA_6, BceB_6, PhoB_5, GraS_6, C3R19_21785, GraR_4, GraS_5, YxdL_5, YxdM_1, C3R19_08480, SrpC_2, C3R19_08490, GraR_3, GraS_4, YxdL_4, BceB_5
Mixed, incl. FtsX-like permease family, and Transcriptional regulatory protein, C terminal: BceB_2, GCA_000373885_00841, GraS_1, PhoB_4, BceB_4, YxdL_3, GraS_3, GraR_2, GraR_1, GraS_2, BceA_5, BceB_3, GCA_000373885_02848, GCA_000373885_02849, YxdM_2, YxdL_6, GraS_7, GraR_5, GraR_4, GraS_5, YxdL_5, YxdM_1, C3R19_08480, SrpC_2, C3R19_08490, GraR_3, GraS_4, YxdL_4, BceB_5
Mixed, incl. FtsX-like permease family, and Transcriptional regulatory protein, C terminal: BceB_2, GCA_000373885_00841, GraS_1, PhoB_4, BceB_4, YxdL_3, GraS_3, GraR_2, GraR_1, GraS_2, BceA_5, BceB_3, GCA_000373885_02848, GCA_000373885_02849, YxdM_2, YxdL_6, GraS_7, GraR_5, GraR_4, GraS_5, YxdL_5, YxdM_1
Mixed, incl. FtsX-like permease family, and Transcriptional regulatory protein, C terminal: BceB_4, YxdL_3, GraS_3, GraR_2, GraR_1, GraS_2, BceA_5, BceB_3, GCA_000373885_02848, GCA_000373885_02849, YxdM_2, YxdL_6, GraS_7, GraR_5
Mixed, incl. FtsX-like permease family, and Transcriptional regulatory protein, C terminal: BceB_4, YxdL_3, GraS_3, GraR_2, YxdM_2, YxdL_6, GraS_7, GraR_5
Mixed, incl. HI0933-like protein, and Cationic antimicrobial peptide (CAMP) resistance: C3R19_08490, GraR_3, GraS_4, YxdL_4, BceB_5
Mixed, incl. Putative ABC-transporter type IV, and FtsX-like permease family: BceA_6, BceB_6, PhoB_5, GraS_6, C3R19_21785
Mixed, incl. ABC-2 family transporter protein, and Membrane domain of glycerophosphoryl diester phosphodiesterase: SaeR_2, ResE_10, DrrA_6, GCA_000373885_05080, GCA_000373885_05081, GCA_000373885_05082, YycF_4, ResE_9, MacB_5, YknY_4, GCA_000373885_05088, TetD_6
Mixed, incl. MacB-like periplasmic core domain, and Bacterial transcription activator, effector binding domain: YycF_4, ResE_9, MacB_5, YknY_4, GCA_000373885_05088, TetD_6
ABC-2 family transporter protein, and Transcriptional regulatory protein, C terminal: SaeR_2, ResE_10, DrrA_6, GCA_000373885_05080, GCA_000373885_05081
Mixed, incl. Manganese ion transport, and Aldo/keto reductase family: MntP_3, YhdN_3, MtrB, SphR, GCA_000373885_02804
Mixed, incl. Nickel cation binding, and Sensory domain found in PocR: GCA_000373885_00919, hypA, SfrB_2, hypB, GCA_000373885_00923, GCA_000373885_00924, BaeS_3, RegX3_4, LolD_1, C3R19_11105, C3R19_11125, C3R19_11130
Mixed, incl. Sensory domain found in PocR, and Nickel: GCA_000373885_00919, hypA, SfrB_2, hypB, GCA_000373885_00923, GCA_000373885_00924
Mixed, incl. Two-component regulatory system, and His Kinase A (phosphoacceptor) domain: BaeS_3, RegX3_4, LolD_1, C3R19_11105, C3R19_11125, C3R19_11130
Mixed, incl. Diguanylate cyclase, and Motif C-terminal to PAS motifs (likely to contribute to PAS structural domain): AdrA_1, LuxQ_1, Cph1, C3R19_06475, YcdT_1, C3R19_17380, RpfC_5, C3R19_26375, C3R19_26380, C3R19_28600, C3R19_28825, C3R19_06265, Gmr_4, Gmr_3, Gmr_2, LuxQ_4, C3R19_12935, YcdT_4, C3R19_00735, CheA, Trg_2, CheY_3, C3R19_00770, C3R19_00775, C3R19_00780, LuxQ_5, RcsC, MsmE_24, GCA_000373885_01128, TreR, GCA_000373885_01148, YdeH, GCA_000373885_01177, RpfC_4, YcdT_3, Gmr_5, C3R19_05615, Tap, GCA_000373885_02122, RpfG_2, BarA_1, BarA_2, FadR, Cph2_2, C3R19_02820, AdrA_2, RpfC_2, Cph2_5, LexA_5, RpfC_6, C3R19_03010, YegE, GCA_000373885_04129, LuxQ_2, GCA_000373885_05114, GCA_000373885_05123, C3R19_19185, RpfC_8
Mixed, incl. Diguanylate cyclase, and Motif C-terminal to PAS motifs (likely to contribute to PAS structural domain): AdrA_1, LuxQ_1, Cph1, C3R19_06475, YcdT_1, C3R19_17380, RpfC_5, C3R19_26375, C3R19_26380, C3R19_28600, C3R19_28825, C3R19_06265, Gmr_4, Gmr_3, Gmr_2, LuxQ_4, C3R19_12935, YcdT_4, LuxQ_5, RcsC, MsmE_24, GCA_000373885_01128, TreR, GCA_000373885_01148, YdeH, GCA_000373885_01177, RpfC_4, YcdT_3, Gmr_5, C3R19_05615, GCA_000373885_02122, RpfG_2, BarA_1, BarA_2, FadR, Cph2_2, C3R19_02820, AdrA_2, RpfC_2, Cph2_5, LexA_5, RpfC_6, C3R19_03010, YegE, GCA_000373885_04129, LuxQ_2, GCA_000373885_05114, GCA_000373885_05123, C3R19_19185, RpfC_8
Mixed, incl. Motif C-terminal to PAS motifs (likely to contribute to PAS structural domain), and Putative diguanylate phosphodiesterase: LuxQ_1, Cph1, C3R19_06475, YcdT_1, C3R19_17380, RpfC_5, C3R19_28825, C3R19_06265, Gmr_4, Gmr_3, Gmr_2, C3R19_12935, YcdT_4, LuxQ_5, GCA_000373885_01128, GCA_000373885_01177, YcdT_3, Gmr_5, C3R19_05615, GCA_000373885_02122, RpfG_2, BarA_1, BarA_2, Cph2_2, C3R19_02820, RpfC_2, Cph2_5, RpfC_6, C3R19_03010, GCA_000373885_04129, LuxQ_2, GCA_000373885_05123, C3R19_19185, RpfC_8
Mixed, incl. Motif C-terminal to PAS motifs (likely to contribute to PAS structural domain), and Putative diguanylate phosphodiesterase: LuxQ_1, Cph1, C3R19_06475, YcdT_1, C3R19_17380, RpfC_5, C3R19_28825, C3R19_06265, Gmr_4, Gmr_2, C3R19_12935, LuxQ_5, GCA_000373885_01128, GCA_000373885_01177, YcdT_3, Gmr_5, C3R19_05615, GCA_000373885_02122, RpfG_2, BarA_1, BarA_2, Cph2_2, RpfC_2, Cph2_5, RpfC_6, C3R19_03010, GCA_000373885_04129, LuxQ_2, RpfC_8
Mixed, incl. Motif C-terminal to PAS motifs (likely to contribute to PAS structural domain), and Bacterial extracellular solute-binding proteins, family 3: LuxQ_1, Cph1, C3R19_06475, C3R19_17380, RpfC_5, C3R19_28825, C3R19_06265, Gmr_4, C3R19_12935, LuxQ_5, GCA_000373885_01128, GCA_000373885_01177, YcdT_3, C3R19_05615, GCA_000373885_02122, BarA_1, BarA_2, RpfC_2, RpfC_6, C3R19_03010, LuxQ_2, RpfC_8
Motif C-terminal to PAS motifs (likely to contribute to PAS structural domain), and Bacterial extracellular solute-binding proteins, family 3: LuxQ_1, Cph1, C3R19_17380, RpfC_5, C3R19_28825, C3R19_06265, Gmr_4, LuxQ_5, GCA_000373885_01177, YcdT_3, C3R19_05615, GCA_000373885_02122, BarA_1, BarA_2, RpfC_6, LuxQ_2, RpfC_8
Motif C-terminal to PAS motifs (likely to contribute to PAS structural domain), and Bacterial extracellular solute-binding proteins, family 3: LuxQ_1, C3R19_17380, RpfC_5, C3R19_28825, C3R19_06265, Gmr_4, LuxQ_5, GCA_000373885_01177, GCA_000373885_02122, BarA_1, BarA_2, RpfC_6
Mixed, incl. rRNA methyltransferase activity, and 50S ribosome-binding GTPase: pth, rsmH, mraZ, GCA_000373885_05379, lgt, ychF, ThiN, rsgA, PrkC, Stp, rlmN, RsmB, fmt, def, priA
SnoaL-like domain, and Motif C-terminal to PAS motifs (likely to contribute to PAS structural domain): C3R19_28825, C3R19_06265, LuxQ_5, BarA_1, BarA_2
Mixed, incl. NusB family, and Formyl transferase: PrkC, Stp, rlmN, RsmB, fmt
Mixed, incl. Helix_turn_helix gluconate operon transcriptional repressor, and Diguanylate cyclase activity: AdrA_1, C3R19_26375, C3R19_26380, C3R19_28600, LuxQ_4, RcsC, MsmE_24, TreR, GCA_000373885_01148, YdeH, RpfC_4, FadR, LexA_5, GCA_000373885_05114
Mixed, incl. Histidine Phosphotransfer domain, and SnoaL-like domain: AdrA_1, C3R19_26375, C3R19_26380, C3R19_28600, RpfC_4
Mixed, incl. Diguanylate cyclase, GGDEF domain, and Diguanylate cyclase activity: LuxQ_4, TreR, GCA_000373885_01148, YdeH, GCA_000373885_05114
